Organism: Setaria viridis
Source: MapMan bin assignment (PLAZA 5.0)

Genes assigned to this bin (1):
- LOC117838586 (uncharacterized LOC117838586)

MapMan bin: RNA biosynthesis > RNA polymerase II-dependent transcription > transcription co-activation > MEDIATOR complex > middle module > component MED31
Identifier: 15.3.4.4.2.6
Parent bin: RNA biosynthesis > RNA polymerase II-dependent transcription > transcription co-activation > MEDIATOR complex > middle module
